1,4-dihydroxy-2-naphthoate biosynthesis in Corynebacterium matruchotii ATCC 14266

Class: Quinol/quinone metabolism. Proteins placed by automatic annotation (unreviewed entries).

Sub-pathway: 1,4-dihydroxy-2-naphthoate from chorismate
Step 2 of 7: 2-succinyl-5-enolpyruvyl-6-hydroxy-3-cyclohexene-1-carboxylic-acid synthase (EC 2.2.1.9). Genes: menD (HMPREF0299_5916, E0DC71)
  isochorismate + 2-oxoglutarate + H(+) = 5-enolpyruvoyl-6-hydroxy-2-succinyl-cyclohex-3-ene-1-carboxylate + CO2 [RHEA:25593]
Step 4 of 7: o-succinylbenzoate synthase (EC 4.2.1.113). Genes: menC (HMPREF0299_5914, E0DC69)
  (1R,6R)-6-hydroxy-2-succinyl-cyclohexa-2,4-diene-1-carboxylate = 2-succinylbenzoate + H2O [RHEA:10196]
Step 6 of 7: 1,4-dihydroxy-2-naphthoyl-CoA synthase (EC 4.1.3.36). Genes: menB (HMPREF0299_5913, E0DC68)
  2-succinylbenzoyl-CoA + H(+) = 1,4-dihydroxy-2-naphthoyl-CoA + H2O [RHEA:26562]
